# Redox homeostasis > tocopherol biosynthesis > homogentisate phytyltransferase (VTE2/HPT)

Organism: Oropetium thomaeum
Source: MapMan bin assignment (PLAZA 5.0)

Genes assigned to this bin (2):
- Ot_Chr2_g15761
- Ot_Chr2_gn32291

Identifier: 10.6.3
Parent bin: Redox homeostasis > tocopherol biosynthesis
